Photosynthesis > photorespiration > glycine decarboxylase complex > glycine dehydrogenase component P-protein
Calamus simplicifolius, MapMan bin assignment (PLAZA 5.0)

Identifier: 1.3.4.1
Parent bin: Photosynthesis > photorespiration > glycine decarboxylase complex

Genes assigned to this bin (2):
- CALSI_Maker00038201
- CALSI_Maker00037137
